# Glycolysis / Gluconeogenesis - Bombus impatiens (common eastern bumble bee)
KEGG pathway bim00010
Organism: Bombus impatiens (common eastern bumble bee) (Eukaryotes > Animals > Insects > Hymenoptera)
The steps and any description are KEGG's general ones. This genome's genes are matched to them by orthology.
Class: Metabolism > Carbohydrate metabolism

Glycolysis is the process of converting glucose into pyruvate and generating small amounts of ATP (energy) and NADH (reducing power). It is a central pathway that produces important precursor metabolites: six-carbon compounds of glucose-6P and fructose-6P and three-carbon compounds of glycerone-P, glyceraldehyde-3P, glycerate-3P, phosphoenolpyruvate, and pyruvate. Acetyl-CoA, another important precursor metabolite, is produced by oxidative decarboxylation of pyruvate. When the enzyme genes of this pathway are examined in completely sequenced genomes, the reaction steps of three-carbon compounds from glycerone-P to pyruvate form a conserved core module, which is found in almost all organisms and which sometimes contains operon structures in bacterial genomes. Gluconeogenesis is a synthesis pathway of glucose from noncarbohydrate precursors. It is essentially a reversal of glycolysis with minor variations of alternative paths.

[Glycolysis (Embden-Meyerhof pathway), glucose => pyruvate (module M00001, complete in this genome)]
Step 1: alpha-D-Glucose => alpha-D-Glucose 6-phosphate. ATP + alpha-D-Glucose <=> ADP + alpha-D-Glucose 6-phosphate (R01786, EC 2.7.1.1). Catalysed by hexokinase: Hex-A (100746811), 100748469. Alternatively: alpha-D-Glucose + ADP <=> alpha-D-Glucose 6-phosphate + AMP (R09085, EC 2.7.1.147). Catalysed by ADP-dependent glucokinase: 100749517.
Step 2: alpha-D-Glucose 6-phosphate <=> D-Fructose 6-phosphate (R13199, EC 5.3.1.9). Catalysed by glucose-6-phosphate isomerase: Pgi (100742305).
Step 3: D-Fructose 6-phosphate => D-Fructose 1,6-bisphosphate. ATP + D-Fructose 6-phosphate <=> ADP + D-Fructose 1,6-bisphosphate (R00756, EC 2.7.1.11). Catalysed by 6-phosphofructokinase 1: Pfk (100742113).
Step 4: D-Fructose 1,6-bisphosphate <=> Glycerone phosphate + D-Glyceraldehyde 3-phosphate (R01068, EC 4.1.2.13). Catalysed by fructose-bisphosphate aldolase, class I: Ald1 (100745636), 100746833.
Step 5: Glycerone phosphate <=> D-Glyceraldehyde 3-phosphate. D-Glyceraldehyde 3-phosphate <=> Glycerone phosphate (R01015, EC 5.3.1.1). Catalysed by triosephosphate isomerase (TIM): Tpi (100741917).
Step 6: D-Glyceraldehyde 3-phosphate <=> 3-Phospho-D-glyceroyl phosphate. D-Glyceraldehyde 3-phosphate + Orthophosphate + NAD+ <=> 3-Phospho-D-glyceroyl phosphate + NADH + H+ (R01061, EC 1.2.1.12). Catalysed by glyceraldehyde 3-phosphate dehydrogenase (phosphorylating): 100740415, 100744688.
Step 7: 3-Phospho-D-glyceroyl phosphate <=> 3-Phospho-D-glycerate. ATP + 3-Phospho-D-glycerate <=> ADP + 3-Phospho-D-glyceroyl phosphate (R01512, EC 2.7.2.3). Catalysed by phosphoglycerate kinase: Pgk (100740228).
Step 8: 3-Phospho-D-glycerate <=> 2-Phospho-D-glycerate. 2-Phospho-D-glycerate <=> 3-Phospho-D-glycerate (R01518, EC 5.4.2.11). Catalysed by 2,3-bisphosphoglycerate-dependent phosphoglycerate mutase: Pglym78 (100744886).
Step 9: 2-Phospho-D-glycerate <=> Phosphoenolpyruvate. 2-Phospho-D-glycerate <=> Phosphoenolpyruvate + H2O (R00658, EC 4.2.1.11). Catalysed by enolase 1/2/3: 100744708, Eno (100746870).
Step 10: Phosphoenolpyruvate => Pyruvate. ATP + Pyruvate <=> ADP + Phosphoenolpyruvate (R00200, EC 2.7.1.40). Catalysed by pyruvate kinase: 100743581, 100743773.

[Gluconeogenesis, oxaloacetate => fructose-6P (module M00003, complete in this genome)]
Step 1: Oxaloacetate => Phosphoenolpyruvate. GTP + Oxaloacetate <=> GDP + Phosphoenolpyruvate + CO2 (R00431, EC 4.1.1.32). Catalysed by phosphoenolpyruvate carboxykinase (GTP): 105680266. Alternatively: ITP + Oxaloacetate <=> IDP + Phosphoenolpyruvate + CO2 (R00726, EC 4.1.1.32). Catalysed by phosphoenolpyruvate carboxykinase (GTP): 105680266.
Step 2: Phosphoenolpyruvate <=> 2-Phospho-D-glycerate. Reaction R00658 (100744708, Eno), as in step 9 of module M00001.
Step 3: 2-Phospho-D-glycerate <=> 3-Phospho-D-glycerate. Reaction R01518 (Pglym78), as in step 8 of module M00001.
Step 4: 3-Phospho-D-glycerate <=> 3-Phospho-D-glyceroyl phosphate. Reaction R01512 (Pgk), as in step 7 of module M00001.
Step 5: 3-Phospho-D-glyceroyl phosphate <=> D-Glyceraldehyde 3-phosphate. Reaction R01061 (100740415, 100744688), as in step 6 of module M00001.
Step 6: D-Glyceraldehyde 3-phosphate <=> Glycerone phosphate. Reaction R01015 (Tpi), as in step 5 of module M00001.
Step 7: Glycerone phosphate + D-Glyceraldehyde 3-phosphate <=> D-Fructose 1,6-bisphosphate. Reaction R01068 (Ald1, 100746833), as in step 4 of module M00001.
Step 8: D-Fructose 1,6-bisphosphate => D-Fructose 6-phosphate. D-Fructose 1,6-bisphosphate + H2O <=> D-Fructose 6-phosphate + Orthophosphate (R00762, EC 3.1.3.11). Catalysed by fructose-1,6-bisphosphatase I: fbp (100747023).

[Pyruvate oxidation, pyruvate => acetyl-CoA (module M00307, complete in this genome)]
Step 1: Pyruvate + Thiamin diphosphate => 2-(alpha-Hydroxyethyl)thiamine diphosphate. Pyruvate + Thiamin diphosphate <=> 2-(alpha-Hydroxyethyl)thiamine diphosphate + CO2 (R00014, EC 1.2.4.1). Catalysed by pyruvate dehydrogenase E1 component subunit alpha: 100742687, 100743160; pyruvate dehydrogenase E1 component subunit beta: Pdhb (100748732).
Step 2: 2-(alpha-Hydroxyethyl)thiamine diphosphate + Enzyme N6-(lipoyl)lysine <=> [Dihydrolipoyllysine-residue acetyltransferase] S-acetyldihydrolipoyllysine + Thiamin diphosphate (R03270, EC 1.2.4.1). Catalysed by pyruvate dehydrogenase E1 component subunit alpha: 100742687, 100743160; pyruvate dehydrogenase E1 component subunit beta: Pdhb.
Step 3: [Dihydrolipoyllysine-residue acetyltransferase] S-acetyldihydrolipoyllysine <=> Acetyl-CoA + Enzyme N6-(dihydrolipoyl)lysine. Acetyl-CoA + Enzyme N6-(dihydrolipoyl)lysine <=> CoA + [Dihydrolipoyllysine-residue acetyltransferase] S-acetyldihydrolipoyllysine (R02569, EC 2.3.1.12). Catalysed by pyruvate dehydrogenase E2 component (dihydrolipoyllysine-residue acetyltransferase): muc (100741238), 100746149.
* Alternative to steps 1-3: Pyruvate => Acetyl-CoA. Pyruvate + CoA + NAD+ <=> Acetyl-CoA + CO2 + NADH + H+ (R00209, EC 1.2.1.104). Catalysed by pyruvate dehydrogenase E1 component subunit alpha: 100742687, 100743160; pyruvate dehydrogenase E1 component subunit beta: Pdhb; dihydrolipoyl dehydrogenase: 100744422; pyruvate dehydrogenase E2 component (dihydrolipoyllysine-residue acetyltransferase): muc, 100746149.
Step 4: Enzyme N6-(dihydrolipoyl)lysine <=> Enzyme N6-(lipoyl)lysine. Enzyme N6-(dihydrolipoyl)lysine + NAD+ <=> Enzyme N6-(lipoyl)lysine + NADH + H+ (R07618, EC 1.8.1.4). Catalysed by dihydrolipoyl dehydrogenase: 100744422.

[Further reactions]
* alpha-D-Glucose <=> beta-D-Glucose (R01602, EC 5.1.3.3). Catalysed by aldose 1-epimerase: 100743772, 100744426, 100744979.
* beta-D-Glucose => beta-D-Glucose 6-phosphate. ATP + beta-D-Glucose <=> ADP + beta-D-Glucose 6-phosphate (R01600, EC 2.7.1.1). Catalysed by hexokinase: Hex-A, 100748469.
* beta-D-Glucose <=> beta-D-Glucose 6-phosphate. beta-D-Glucose + ADP <=> beta-D-Glucose 6-phosphate + AMP (R09086, EC 2.7.1.147). Catalysed by ADP-dependent glucokinase: 100749517.
* alpha-D-Glucose 6-phosphate <=> beta-D-Glucose 6-phosphate (R02739, EC 5.1.3.15, 5.3.1.9). Catalysed by glucose-6-phosphate 1-epimerase: 100744251; glucose-6-phosphate isomerase: Pgi.
* alpha-D-Glucose 6-phosphate <=> beta-D-Fructose 6-phosphate (R02740, EC 5.3.1.9). Catalysed by glucose-6-phosphate isomerase: Pgi.
* 2,3-Bisphospho-D-glycerate => 2-Phospho-D-glycerate. 2,3-Bisphospho-D-glycerate + H2O <=> 2-Phospho-D-glycerate + Orthophosphate (R09532, EC 3.1.3.80). Catalysed by multiple inositol-polyphosphate phosphatase / 2,3-bisphosphoglycerate 3-phosphatase: 100743752, 100745787, Mipp2 (100747437).
* Acetate => Acetyl-CoA. ATP + Acetate + CoA <=> AMP + Diphosphate + Acetyl-CoA (R00235, EC 6.2.1.1). Catalysed by acetyl-CoA synthetase: AcCoAS (100744587).
* Acetaldehyde <=> Acetate. Acetaldehyde + NAD+ + H2O <=> Acetate + NADH + H+ (R00710, EC 1.2.1.3). Catalysed by aldehyde dehydrogenase (NAD+): Aldh (100741713), 100743044, Aldh-III (100744980); aldehyde dehydrogenase family 7 member A1: Aldh7A1 (100747121).
* Acetaldehyde <=> Acetate. Acetaldehyde + NADP+ + H2O <=> Acetate + NADPH + H+ (R00711, EC 1.2.1.5). Catalysed by aldehyde dehydrogenase (NAD(P)+): Aldh-III.
* (S)-Lactate <=> Pyruvate. (S)-Lactate + NAD+ <=> Pyruvate + NADH + H+ (R00703, EC 1.1.1.27). Catalysed by L-lactate dehydrogenase: 100744286, 100747280, 100747399, 100747594.
* Ethanol <=> Acetaldehyde. Ethanol + NADP+ <=> Acetaldehyde + NADPH + H+ (R00746, EC 1.1.1.2). Catalysed by alcohol dehydrogenase (NADP+): 100740670, 100748093.
* Ethanol <=> Acetaldehyde. Ethanol + NAD+ <=> Acetaldehyde + NADH + H+ (R00754, EC 1.1.1.1). Catalysed by S-(hydroxymethyl)glutathione dehydrogenase / alcohol dehydrogenase: Fdh (100744734).
* D-Glucose 1-phosphate <=> alpha-D-Glucose 6-phosphate (R00959, EC 5.4.2.2). Catalysed by phosphoglucomutase: Pgm1 (100744829); phosphoglucomutase / phosphopentomutase: Pgm2a (100749656).

[Compounds on the reference map, across all species]
Pyruvate; Acetyl-CoA; D-Glucose; Acetate; Oxaloacetate; Thiamin diphosphate; Phosphoenolpyruvate; Acetaldehyde; D-Fructose 6-phosphate; D-Glucose 1-phosphate; Glycerone phosphate; D-Glyceraldehyde 3-phosphate; (S)-Lactate; 3-Phospho-D-glycerate; beta-D-Glucose; 3-Phospho-D-glyceroyl phosphate; alpha-D-Glucose; D-Fructose 1,6-bisphosphate; Ethanol; 2-Phospho-D-glycerate; alpha-D-Glucose 6-phosphate; 2,3-Bisphospho-D-glycerate; beta-D-Glucose 6-phosphate; Salicin; 2-(alpha-Hydroxyethyl)thiamine diphosphate; Arbutin; Arbutin 6-phosphate; Salicin 6-phosphate; Enzyme N6-(lipoyl)lysine; Enzyme N6-(dihydrolipoyl)lysine; [Dihydrolipoyllysine-residue acetyltransferase] S-acetyldihydrolipoyllysine

[Modules complete in this genome]
* Glycolysis, core module involving three-carbon compounds (M00002)
* Gluconeogenesis, oxaloacetate => fructose-6P (M00003)
* Glycolysis (Embden-Meyerhof pathway), glucose => pyruvate (M00001)
* Pyruvate oxidation, pyruvate => acetyl-CoA (M00307)

[Related pathways]
* Citrate cycle (TCA cycle); Pentose phosphate pathway; Starch and sucrose metabolism; Pyruvate metabolism; Propanoate metabolism
